A KEGG organism pathway
Organism: Neoundibacterium piscinae (Prokaryotes > Bacteria > Betaproteobacteria > Neoundibacterium)
Genes are placed on KEGG's reference pathway by orthology. The organism may not use every step.

## Reaction sequence 1
(1) Uracil <=> 5,6-Dihydrouracil. 5,6-Dihydrouracil + NAD+ <=> Uracil + NADH + H+ (R00977, EC 1.3.1.1). Catalysed by dihydropyrimidine dehydrogenase (NAD+) subunit PreT: EJG51_008850; dihydropyrimidine dehydrogenase (NAD+) subunit PreA: preA (EJG51_008855).
(2) 5,6-Dihydrouracil <=> 3-Ureidopropionate. 5,6-Dihydrouracil + H2O <=> 3-Ureidopropionate (R02269, EC 3.5.2.2). Catalysed by dihydropyrimidinase: hydA (EJG51_008865).
(3) 3-Ureidopropionate => beta-Alanine. 3-Ureidopropionate + H2O <=> beta-Alanine + CO2 + Ammonia (R00905, EC 3.5.1.6). Catalysed by beta-ureidopropionase: EJG51_003055; beta-ureidopropionase / N-carbamoyl-L-amino-acid hydrolase: EJG51_008870.
(4) New starting compound: Thymine <=> (R)-5,6-Dihydrothymine. (R)-5,6-Dihydrothymine + NAD+ <=> Thymine + NADH + H+ (R11026, EC 1.3.1.1). Catalysed by dihydropyrimidine dehydrogenase (NAD+) subunit PreT: EJG51_008850; dihydropyrimidine dehydrogenase (NAD+) subunit PreA: preA.
(5) (R)-5,6-Dihydrothymine <=> (R)-3-Ureidoisobutyrate. (R)-5,6-Dihydrothymine + H2O <=> (R)-3-Ureidoisobutyrate (R03055, EC 3.5.2.2). Catalysed by dihydropyrimidinase: hydA.
(6) (R)-3-Ureidoisobutyrate => (R)-3-Amino-2-methylpropanoate. (R)-3-Ureidoisobutyrate + H2O <=> (R)-3-Amino-2-methylpropanoate + CO2 + Ammonia (R04666, EC 3.5.1.6). Catalysed by beta-ureidopropionase: EJG51_003055; beta-ureidopropionase / N-carbamoyl-L-amino-acid hydrolase: EJG51_008870.

## Reaction sequence 2
(1) UMP <=> UDP. ATP + UMP <=> ADP + UDP (R00158, EC 2.7.4.22). Catalysed by uridylate kinase: EJG51_000755.
(2) UDP <=> UTP. ATP + UDP <=> ADP + UTP (R00156, EC 2.7.4.6). Catalysed by nucleoside-diphosphate kinase: ndk (EJG51_004840).
(3) UTP => CTP. ATP + UTP + Ammonia <=> ADP + Orthophosphate + CTP (R00571, EC 6.3.4.2). Catalysed by CTP synthase: EJG51_002765. Alternatively: ATP + UTP + L-Glutamine + H2O <=> ADP + Orthophosphate + CTP + L-Glutamate (R00573, EC 6.3.4.2). Catalysed by CTP synthase: EJG51_002765.
(4) CTP <=> CDP. ATP + CDP <=> ADP + CTP (R00570, EC 2.7.4.6). Catalysed by nucleoside-diphosphate kinase: ndk.

## Reaction sequence 3
(1) ADP => dADP. dADP + Thioredoxin disulfide + H2O <=> Thioredoxin + ADP (R02017, EC 1.17.4.1). Catalysed by ribonucleoside-diphosphate reductase beta chain: EJG51_008595.
(2) dADP => dATP. ATP + dADP <=> ADP + dATP (R01137, EC 2.7.4.6). Catalysed by nucleoside-diphosphate kinase: ndk.
(3) New starting compound: GDP => dGDP. dGDP + Thioredoxin disulfide + H2O <=> GDP + Thioredoxin (R02019, EC 1.17.4.1). Catalysed by ribonucleoside-diphosphate reductase beta chain: EJG51_008595.
(4) dGDP => dGTP. ATP + dGDP <=> ADP + dGTP (R01857, EC 2.7.4.6). Catalysed by nucleoside-diphosphate kinase: ndk.
(5) New starting compound: CDP => dCDP. dCDP + Thioredoxin disulfide + H2O <=> Thioredoxin + CDP (R02024, EC 1.17.4.1). Catalysed by ribonucleoside-diphosphate reductase beta chain: EJG51_008595.
(6) dCDP <=> dCTP. ATP + dCDP <=> ADP + dCTP (R02326, EC 2.7.4.6). Catalysed by nucleoside-diphosphate kinase: ndk.
(7) New starting compound: UDP => dUDP. dUDP + Thioredoxin disulfide + H2O <=> Thioredoxin + UDP (R02018, EC 1.17.4.1). Catalysed by ribonucleoside-diphosphate reductase beta chain: EJG51_008595.
(8) dUDP <=> dUTP. ATP + dUDP <=> ADP + dUTP (R02331, EC 2.7.4.6). Catalysed by nucleoside-diphosphate kinase: ndk.

## Further reactions
  L-Glutamine => Carbamoyl phosphate. 2 ATP + L-Glutamine + HCO3- + H2O <=> 2 ADP + Orthophosphate + L-Glutamate + Carbamoyl phosphate (R00575, EC 6.3.5.5). Catalysed by carbamoyl-phosphate synthase large subunit: carB (EJG51_002625); carbamoyl-phosphate synthase small subunit: carA (EJG51_002620).
  N-Carbamoyl-L-aspartate <=> (S)-Dihydroorotate. (S)-Dihydroorotate + H2O <=> N-Carbamoyl-L-aspartate (R01993, EC 3.5.2.3). Catalysed by dihydroorotase: pyrC (EJG51_015575), EJG51_017100.
  (S)-Dihydroorotate <=> Orotate. (S)-Dihydroorotate + Quinone <=> Orotate + Hydroquinone (R01868, EC 1.3.5.2). Catalysed by dihydroorotate dehydrogenase: EJG51_006885.
  Orotate + 5-Phospho-alpha-D-ribose 1-diphosphate <=> Orotidine 5'-phosphate. Orotidine 5'-phosphate + Diphosphate <=> Orotate + 5-Phospho-alpha-D-ribose 1-diphosphate (R01870, EC 2.4.2.10). Catalysed by orotate phosphoribosyltransferase: pyrE (EJG51_010100).
  dTMP => dTDP. ATP + dTMP <=> ADP + dTDP (R02094, EC 2.7.4.9). Catalysed by dTMP kinase: EJG51_000680.
  dTDP <=> dTTP. ATP + dTDP <=> ADP + dTTP (R02093, EC 2.7.4.6). Catalysed by nucleoside-diphosphate kinase: ndk.
  3-Oxopropanoate => 3-Hydroxypropanoate. 3-Hydroxypropanoate + NADP+ <=> 3-Oxopropanoate + NADPH + H+ (R09289, EC 1.1.1.-). Catalysed by 3-hydroxy acid dehydrogenase / malonic semialdehyde reductase: EJG51_016160.
  Uracil => UMP. UMP + Diphosphate <=> Uracil + 5-Phospho-alpha-D-ribose 1-diphosphate (R00966, EC 2.4.2.9). Catalysed by pyrimidine operon attenuation protein / uracil phosphoribosyltransferase: pyrR (EJG51_017090).
  UMP => Uridine. UMP + H2O <=> Uridine + Orthophosphate (R00963, EC 3.1.3.5). Catalysed by 5'-nucleotidase: EJG51_010290; 5'/3'-nucleotidase: surE (EJG51_000495).
  UMP => Uracil. UMP + H2O <=> Uracil + D-Ribose 5-phosphate (R12955, EC 3.2.2.10). Catalysed by pyrimidine/purine-5'-nucleotide nucleosidase: EJG51_018625.
  Uridine <=> Uracil. Uridine + Orthophosphate <=> Uracil + alpha-D-Ribose 1-phosphate (R01876, EC 2.4.2.2). Catalysed by purine/pyrimidine-nucleoside phosphorylase: EJG51_018845.
  dUMP => dUDP. ATP + dUMP <=> ADP + dUDP (R02098, EC 2.7.4.9). Catalysed by dTMP kinase: EJG51_000680.
  dUMP => Deoxyuridine. dUMP + H2O <=> Deoxyuridine + Orthophosphate (R02102, EC 3.1.3.5). Catalysed by 5'-nucleotidase: EJG51_010290; 5'/3'-nucleotidase: surE.
  Deoxyuridine => dUMP. ATP + Deoxyuridine <=> ADP + dUMP (R02099, EC 2.7.1.21). Catalysed by thymidine kinase: EJG51_011305.
  dTMP => Thymidine. dTMP + H2O <=> Thymidine + Orthophosphate (R01569, EC 3.1.3.5). Catalysed by 5'-nucleotidase: EJG51_010290; 5'/3'-nucleotidase: surE.
  Thymidine => dTMP. ATP + Thymidine <=> ADP + dTMP (R01567, EC 2.7.1.21). Catalysed by thymidine kinase: EJG51_011305.
  dTMP => Thymine. dTMP + H2O <=> Thymine + 2-Deoxy-D-ribose 1-phosphate (R12956, EC 3.2.2.10). Catalysed by pyrimidine/purine-5'-nucleotide nucleosidase: EJG51_018625.
  Thymidine <=> Thymine + 2-Deoxy-D-ribose 1-phosphate. Thymidine + Orthophosphate <=> Thymine + 2-Deoxy-D-ribose 1-phosphate (R01570, EC 2.4.2.2). Catalysed by purine/pyrimidine-nucleoside phosphorylase: EJG51_018845.
  dTTP => dTMP. dTTP + H2O <=> dTMP + Diphosphate (R11323, EC 3.6.1.-). Catalysed by nucleoside triphosphate pyrophosphatase: EJG51_007465.
  UTP => UMP. UTP + H2O <=> UMP + Diphosphate (R00662, EC 3.6.1.-). Catalysed by nucleoside triphosphate pyrophosphatase: EJG51_007465; UTP pyrophosphatase: EJG51_012095.
  CTP => CMP. CTP + H2O <=> CMP + Diphosphate (R00515, EC 3.6.1.-). Catalysed by nucleoside triphosphate pyrophosphatase: EJG51_007465.
  CMP => Cytosine. CMP + H2O <=> Cytosine + D-Ribose 5-phosphate (R00510, EC 3.2.2.10). Catalysed by pyrimidine/purine-5'-nucleotide nucleosidase: EJG51_018625.
  Cytosine <=> Cytidine. Cytidine + Orthophosphate <=> Cytosine + alpha-D-Ribose 1-phosphate (R02296, EC 2.4.2.2). Catalysed by purine/pyrimidine-nucleoside phosphorylase: EJG51_018845.
  CMP => Cytidine. CMP + H2O <=> Cytidine + Orthophosphate (R00511, EC 3.1.3.5). Catalysed by 5'-nucleotidase: EJG51_010290; 5'/3'-nucleotidase: surE.
  CMP <=> CDP. ATP + CMP <=> ADP + CDP (R00512, EC 2.7.4.25). Catalysed by CMP/dCMP kinase: EJG51_016400.
  dCMP => Deoxycytidine. dCMP + H2O <=> Deoxycytidine + Orthophosphate (R01664, EC 3.1.3.5). Catalysed by 5'-nucleotidase: EJG51_010290; 5'/3'-nucleotidase: surE.
  dCMP <=> dCDP. ATP + dCMP <=> ADP + dCDP (R01665, EC 2.7.4.25). Catalysed by CMP/dCMP kinase: EJG51_016400.
  2'-Deoxy-5-hydroxymethylcytidine-5'-diphosphate => 2'-Deoxy-5-hydroxymethylcytidine-5'-triphosphate. 2'-Deoxy-5-hydroxymethylcytidine-5'-diphosphate + ATP <=> 2'-Deoxy-5-hydroxymethylcytidine-5'-triphosphate + ADP (R00139, EC 2.7.4.6). Catalysed by nucleoside-diphosphate kinase: ndk.
  3'-UMP => Uridine. 3'-UMP + H2O <=> Uridine + Orthophosphate (R01877, EC 3.1.3.6). Catalysed by 5'/3'-nucleotidase: surE.
  3'-CMP => Cytidine. 3'-CMP + H2O <=> Cytidine + Orthophosphate (R02370, EC 3.1.3.6). Catalysed by 5'/3'-nucleotidase: surE.

Name of this pathway: Pyrimidine metabolism - Neoundibacterium piscinae
KEGG pathway upi00240
Class: Metabolism > Nucleotide metabolism

## Modules complete in this genome
  Pyrimidine degradation, uracil => beta-alanine, thymine => 3-aminoisobutanoate (M00046)
  Pyrimidine ribonucleotide biosynthesis, UMP => UDP/UTP,CDP/CTP (M00052)
